LPS core biosynthesis in Hyphomonas chukchiensis

Class: Bacterial outer membrane biogenesis. Proteins placed by automatic annotation (unreviewed entries).

Member: D-glycero-beta-D-manno-heptose 1-phosphate adenylyltransferase (EC 2.7.7.70); D-glycero-beta-D-manno-heptose-7-phosphate kinase (EC 2.7.1.167). Genes: hldE (HY30_10405, A0A062U6I1)
  D-glycero-beta-D-manno-heptose 1-phosphate + ATP + H(+) = ADP-D-glycero-beta-D-manno-heptose + diphosphate [RHEA:27465]
  D-glycero-beta-D-manno-heptose 7-phosphate + ATP = D-glycero-beta-D-manno-heptose 1,7-bisphosphate + ADP + H(+) [RHEA:27473]
Member: lipid IVA 3-deoxy-D-manno-octulosonic acid transferase (EC 2.4.99.12). Genes: HY30_14945 (A0A062UQR2)
  lipid IVA (E. coli) + CMP-3-deoxy-beta-D-manno-octulosonate = alpha-Kdo-(2->6)-lipid IVA (E. coli) + CMP + H(+) [RHEA:28066]
